Pathway: beta-Alanine metabolism - Brenneria rubrifaciens
KEGG pathway brb00410
Organism: Brenneria rubrifaciens (Prokaryotes > Bacteria > Enterobacteria > Brenneria)
Derived from the reference map by orthology, which does not show that the pathway is active here.
Class: Metabolism > Metabolism of other amino acids

## Pyrimidine degradation, uracil => beta-alanine, thymine => 3-aminoisobutanoate (module M00046, complete in this genome)
1. Uracil <=> 5,6-Dihydrouracil. 5,6-Dihydrouracil + NAD+ <=> Uracil + NADH + H+ (R00977, EC 1.3.1.1). Catalysed by dihydropyrimidine dehydrogenase (NAD+) subunit PreT: EH207_15710; dihydropyrimidine dehydrogenase (NAD+) subunit PreA: preA (EH207_15705).
2. 5,6-Dihydrouracil <=> 3-Ureidopropionate. 5,6-Dihydrouracil + H2O <=> 3-Ureidopropionate (R02269, EC 3.5.2.2). Catalysed by dihydropyrimidinase: hydA (EH207_15545), hydA (EH207_15700).
3. 3-Ureidopropionate <=> beta-Alanine. 3-Ureidopropionate + H2O <=> beta-Alanine + CO2 + Ammonia (R00905, EC 3.5.1.6). Catalysed by beta-ureidopropionase / N-carbamoyl-L-amino-acid hydrolase: EH207_07690, EH207_15695, EH207_17395.
4. New starting compound: Thymine => (R)-5,6-Dihydrothymine. (R)-5,6-Dihydrothymine + NAD+ <=> Thymine + NADH + H+ (R11026, EC 1.3.1.1). Catalysed by dihydropyrimidine dehydrogenase (NAD+) subunit PreT: EH207_15710; dihydropyrimidine dehydrogenase (NAD+) subunit PreA: preA.
5. (R)-5,6-Dihydrothymine => (R)-3-Ureidoisobutyrate. (R)-5,6-Dihydrothymine + H2O <=> (R)-3-Ureidoisobutyrate (R03055, EC 3.5.2.2). Catalysed by dihydropyrimidinase: hydA.
6. (R)-3-Ureidoisobutyrate => (R)-3-Amino-2-methylpropanoate. (R)-3-Ureidoisobutyrate + H2O <=> (R)-3-Amino-2-methylpropanoate + CO2 + Ammonia (R04666, EC 3.5.1.6). Catalysed by beta-ureidopropionase / N-carbamoyl-L-amino-acid hydrolase: EH207_07690, EH207_15695, EH207_17395.

## Further reactions
- Propenoyl-CoA <=> 3-Hydroxypropionyl-CoA. 3-Hydroxypropionyl-CoA <=> Propenoyl-CoA + H2O (R03045, EC 4.2.1.17). Catalysed by 3-hydroxyacyl-CoA dehydrogenase / enoyl-CoA hydratase / 3-hydroxybutyryl-CoA epimerase: fadJ (EH207_12035); 3-hydroxyacyl-CoA dehydrogenase / enoyl-CoA hydratase / 3-hydroxybutyryl-CoA epimerase / enoyl-CoA isomerase: fadB (EH207_15150).
- beta-Alanine <=> 3-Oxopropanoate. beta-Alanine + 2-Oxoglutarate <=> 3-Oxopropanoate + L-Glutamate (R00908, EC 2.6.1.19, 2.6.1.55). Catalysed by 4-aminobutyrate aminotransferase: EH207_08295; taurine---2-oxoglutarate transaminase: EH207_00170.
- beta-Alanine => Pantothenate. ATP + (R)-Pantoate + beta-Alanine <=> AMP + Diphosphate + Pantothenate (R02473, EC 6.3.2.1). Catalysed by pantoate--beta-alanine ligase: EH207_13315.
- L-Aspartate => beta-Alanine. L-Aspartate <=> beta-Alanine + CO2 (R00489, EC 4.1.1.11). Catalysed by aspartate 1-decarboxylase: panD (EH207_13320).
- 4-Aminobutyraldehyde => 4-Aminobutanoate. 4-Aminobutyraldehyde + NAD+ + H2O <=> 4-Aminobutanoate + NADH + H+ (R02549, EC 1.2.1.19). Catalysed by aminobutyraldehyde dehydrogenase: EH207_07650, EH207_07675, patD (EH207_11275).

## Compounds on the reference map, across all species
Acetyl-CoA; L-Aspartate; Malonyl-CoA; beta-Alanine; Propanoyl-CoA; Uracil; L-Histidine; 3-Oxopropanoate; Spermidine; 4-Aminobutanoate; Malonate; Carnosine; 5,6-Dihydrouracil; 4-Aminobutyraldehyde; Spermine; Propynoate; Pantothenate; Propenoyl-CoA; 1,3-Diaminopropane; 3-Hydroxypropanoate; N-Acetyl-beta-alanine; beta-Alanyl-N(pi)-methyl-L-histidine; beta-Alanyl-CoA; 3-Ureidopropionate; D-4'-Phosphopantothenate; Quinolinate; beta-Alanyl-L-arginine; beta-Alanyl-L-lysine; 3-Aminopropanal; 3-Hydroxypropionyl-CoA; beta-Nitropropanoate; 3-Aminopropiononitrile

## Modules complete in this genome
- Pyrimidine degradation, uracil => beta-alanine, thymine => 3-aminoisobutanoate (M00046)

## Related pathways
- Fatty acid biosynthesis; Pyrimidine metabolism; Alanine, aspartate and glutamate metabolism; Arginine and proline metabolism; Cyanoamino acid metabolism; Propanoate metabolism; Pantothenate and CoA biosynthesis
